Lrrc4
Organism: Mus musculus (translated from human by orthology)
Identifier: Q99PH1
Protein name: Leucine-rich repeat-containing protein 4

Regulation collected from pathway and interaction resources:
- Ntng2 (Netrin-G2) activates Lrrc4 [CellTalkDB, Cellinker, EMBRACE, Fantom5, HINT, IntAct, KEGG, Lit-BM-17, Ramilowski2015, SIGNOR, STRING, connectomeDB2020, iTALK; PMID 17973922, 25411505, 21946559, 19467332]
- Lrrn1 (Leucine-rich repeat neuronal protein 1) acts on Lrrc4 [Cellinker; PMID 32589946]
- Ar (Androgen receptor) regulates transcription of Lrrc4 [HTRIdb; PMID 20610535]
- E2f4 (Transcription factor E2F4) regulates transcription of Lrrc4 [HTRIdb; PMID 17531812]